Path2Models BMID000000141232: Polyketide sugar unit biosynthesis
Organism: Burkholderia vietnamiensis (strain G4 / LMG 22486)
4 reactions and 18 genes.
The model assigns no subsystems; reactions are grouped by the KEGG pathway of their KEGG reaction, so a group may be only a fragment of its pathway. Arrows are two-way because the pipeline did not curate directions.

reaction | equation | compartment | EC | gene rule | PMID
dTDP-6-deoxy-L-talose:NADP+ 4-oxidoreductase | H(+) + dTDP-4-dehydro-6-deoxy-L-mannose(2-) + NADPH ⇌ NADP(+) + dTDP-6-deoxy-beta-L-mannose | intracellular | 1.1.1.133, 1.1.1.134 | Bcep1808_0808 or Bcep1808_3216 or Bcep1808_6595 or MetaCyc_GJNA_831_MONOMER or MetaCyc_GJNA_3289_MONOMER | -
dTDP-4-dehydro-6-deoxy-D-glucose 3,5-epimerase | dTDP-4-dehydro-6-deoxy-L-mannose(2-) ⇌ dTDP-4-dehydro-6-deoxy-alpha-D-glucose | intracellular | 5.1.3.13 | Bcep1808_0807 or Bcep1808_3214 or MetaCyc_GJNA_830_MONOMER or MetaCyc_GJNA_3287_MONOMER | -
dTDPglucose 4,6-hydro-lyase | H2O + dTDP-4-dehydro-6-deoxy-alpha-D-glucose ⇌ dTDP-alpha-D-glucose | intracellular | 4.2.1.46 | Bcep1808_0805 or Bcep1808_3218 or Bcep1808_5706 or MetaCyc_GJNA_828_MONOMER or MetaCyc_GJNA_3291_MONOMER | -
dTTP:alpha-D-glucose-1-phosphate thymidylyltransferase | H(+) + diphosphate(3-) + dTDP-alpha-D-glucose ⇌ H(+) + dTTP(3-) + alpha-D-glucose 1-phosphate(2-) | intracellular | 2.7.7.24, 2.7.7.33 | Bcep1808_0806 or Bcep1808_3215 or MetaCyc_GJNA_829_MONOMER or MetaCyc_GJNA_3288_MONOMER | -